EMBL GEMs Nitrosospira briensis C 128: Citric Acid Cycle
Organism: Nitrosospira briensis C 128
11 reactions and 18 genes.
The model file names no subsystems; reactions are grouped by the subsystem or pathway that their identifiers have in BiGG, VMH, KEGG or MetaCyc, so a group may be only a fragment of its pathway.

reaction | equation | compartment | EC | gene rule | PMID
Oxoglutarate dehydrogenase (dihydrolipoamide S-succinyltransferase) | CoA + S Succinyldihydrolipoamide -> Succinyl-CoA + Dihydrolipoamide | cytosol | 2.3.1.61 | WP_025040757.1 | -
Succinyl-CoA synthetase (ADP-forming) | ATP + CoA + Succinate <-> ADP + Phosphate + Succinyl-CoA | cytosol | 6.2.1.5 | (WP_025040560.1 and WP_025040561.1) or (WP_025042064.1 and WP_025042065.1) | -
Fumarase | Fumarate + H2O <-> L-Malate | cytosol | 4.2.1.2 | WP_025040794.1 | -
Malate dehydrogenase | L-Malate + NAD+ <-> H+ + NADH + Oxaloacetate | cytosol | 1.1.1.37 | WP_025040747.1 | -
Citrate synthase | Acetyl-CoA + H2O + Oxaloacetate -> Citrate + CoA + H+ | cytosol | 2.3.3.3 | WP_025040755.1 | -
Aconitase | Citrate <-> Isocitrate | cytosol | 4.2.1.3 | WP_025039663.1 or WP_025040739.1 | -
Aconitase (half-reaction B, Isocitrate hydro-lyase) | Cis-Aconitate + H2O <-> Isocitrate | cytosol | 4.2.1.3 | WP_025039663.1 or WP_025040739.1 | -
Isocitrate dehydrogenase (NADP) | Isocitrate + NADP+ <-> 2-Oxoglutarate + CO2 + NADPH | cytosol | 1.1.1.42 | WP_025041879.1 | -
2-Oxogluterate dehydrogenase | 2-Oxoglutarate + CoA + NAD+ -> CO2 + NADH + Succinyl-CoA | cytosol | 2.3.1.61 | (WP_025040454.1 and WP_025040756.1 and WP_025040757.1) or (WP_025040756.1 and WP_025040757.1 and WP_025040758.1) | -
Aconitase (half-reaction A, Citrate hydro-lyase) | Citrate <-> Cis-Aconitate + H2O | cytosol | 4.2.1.3 | WP_025039663.1 or WP_025040739.1 | -
Succinate dehydrogenase | FADH2 + Fumarate -> FAD + Succinate | cytosol | 1.3.5.1 | WP_025040748.1 and WP_025040749.1 and WP_025040750.1 and WP_025040753.1 | -